MapMan bin: RNA processing > RNA modification > tRNA methylation > tRNA guanosine-methyltransferase (TRM5)
Species: Brachypodium distachyon
Database: MapMan bin assignment (PLAZA 5.0)
Identifier: 16.5.7.10
Parent bin: RNA processing > RNA modification > tRNA methylation

Genes assigned to this bin (2):
- LOC100840755 (tRNA (guanine(37)-N1)-methyltransferase)
- LOC100845993 (tRNA (guanine(37)-N1)-methyltransferase 1)
